Organism: Rattus rattus
Source: Rat Genome Database Pathway Ontology annotations
Evidence codes: ISO sequence orthology

Genes annotated directly (3):
- Abcb1 (ATP binding cassette subfamily B member 1): ISO PMID:22170007
- LOC116908076 (cytochrome P450 1A2): ISO PMID:22170007
- Ugt1a1 (UDP glucuronosyltransferase family 1 member A1): ISO PMID:22170007

Pathway: axitinib pharmacokinetics pathway
The pathway of processing - absorption, distribution, metabolism or elimination - of axitinib, a receptor tyrosine kinase inhibitor used in the treatment of renal cell carcinoma and other tumors. Axitinib is a selective second generation inhibitor of vascular endothelial growth factor receptors 1, 2 and 3. Genetic variations can result in changes in the availability of the drug.
Identifier: PW:0001124
Parent terms: is a axitinib drug pathway
